MapMan bin: Cellular respiration > oxidative phosphorylation > cytochrome c reductase complex > peptidase component MPP heterodimer
Species: Chenopodium quinoa
Database: MapMan bin assignment (PLAZA 5.0)
Identifier: 2.4.3.3
Parent bin: Cellular respiration > oxidative phosphorylation > cytochrome c reductase complex
Child terms with annotated genes: Cellular respiration > oxidative phosphorylation > cytochrome c reductase complex > peptidase component MPP heterodimer > subunit alpha (2); Cellular respiration > oxidative phosphorylation > cytochrome c reductase complex > peptidase component MPP heterodimer > subunit beta (4)

Cellular respiration > oxidative phosphorylation > cytochrome c reductase complex > peptidase component MPP heterodimer > subunit alpha (2):
- AUR62021363
- LOC110692321 (mitochondrial-processing peptidase subunit alpha-like)

Cellular respiration > oxidative phosphorylation > cytochrome c reductase complex > peptidase component MPP heterodimer > subunit beta (4):
- LOC110735176 (probable mitochondrial-processing peptidase subunit beta, mitochondrial)
- LOC110722086 (probable mitochondrial-processing peptidase subunit beta, mitochondrial)
- LOC110738974 (probable mitochondrial-processing peptidase subunit beta, mitochondrial)
- LOC110686137 (probable mitochondrial-processing peptidase subunit beta, mitochondrial)
